MapMan bin: Protein homeostasis > protein quality control > ER Quality Control (ERQC) machinery > calnexin/calreticulin chaperone system > CNX-CRT cycle
Species: Solanum lycopersicum
Database: MapMan bin assignment (MapMan store resource 539)
Identifier: 19.1.1.1.1
Parent bin: Protein homeostasis > protein quality control > ER Quality Control (ERQC) machinery > calnexin/calreticulin chaperone system
Child terms with annotated genes: Protein homeostasis > protein quality control > ER Quality Control (ERQC) machinery > calnexin/calreticulin chaperone system > CNX-CRT cycle > membrane-anchored lectin chaperone (CNX) (2); Protein homeostasis > protein quality control > ER Quality Control (ERQC) machinery > calnexin/calreticulin chaperone system > CNX-CRT cycle > ER luminal lectin chaperone (CRT) (3)

Protein homeostasis > protein quality control > ER Quality Control (ERQC) machinery > calnexin/calreticulin chaperone system > CNX-CRT cycle > membrane-anchored lectin chaperone (CNX) (2):
CNX61.0 LOC101247033

Protein homeostasis > protein quality control > ER Quality Control (ERQC) machinery > calnexin/calreticulin chaperone system > CNX-CRT cycle > ER luminal lectin chaperone (CRT) (3):
- LOC101262304 (calreticulin-3-like)
- LOC101248677 (calreticulin-3)
- LOC101246093 (calreticulin)
